Lipopolysaccharide biosynthesis in Pseudacidovorax intermedius

Class: Bacterial outer membrane biogenesis. Proteins placed by automatic annotation (unreviewed entries).

Member: 3-deoxy-8-phosphooctulonate synthase (EC 2.5.1.55). Genes: kdsA (NS331_22260, A0A147GMJ2), kdsA (DFR41_10443, A0A370FGB1)
  D-arabinose 5-phosphate + phosphoenolpyruvate + H2O = 3-deoxy-alpha-D-manno-2-octulosonate-8-phosphate + phosphate [RHEA:14053]
